Organism: Actinomyces massiliensis F0489. Proteins placed by automatic annotation (unreviewed entries).

Other members. Genes: mvk (HMPREF1318_2696, J0NIC3), HMPREF1318_2861 (J0NKZ3)

Pathway: isopentenyl diphosphate biosynthesis via mevalonate pathway (isoprenoid biosynthesis) in Actinomyces massiliensis F0489.
